Protein biosynthesis > organelle machinery > plastidial ribosome biogenesis > small ribosomal subunit proteome > component uS19c
Lotus japonicus, MapMan bin assignment (MapMan store resource 543)

Identifier: 17.6.2.3.19
Parent bin: Protein biosynthesis > organelle machinery > plastidial ribosome biogenesis > small ribosomal subunit proteome

Genes assigned to this bin (1):
- rps19
